A KEGG organism pathway
Organism: Phaeobacter gallaeciensis DSM 26640 (Prokaryotes > Bacteria > Alphaproteobacteria > Phaeobacter)
Derived from the reference map by orthology, which does not show that the pathway is active here.

[Reaction sequence 1 (genes listed for only part of it)]
1) UDP-N-acetyl-alpha-D-glucosamine => UDP-3-O-(3-hydroxytetradecanoyl)-N-acetylglucosamine. (3R)-3-Hydroxytetradecanoyl-[acyl-carrier protein] + UDP-N-acetyl-alpha-D-glucosamine <=> Acyl-carrier protein + UDP-3-O-(3-hydroxytetradecanoyl)-N-acetylglucosamine (R04567, EC 2.3.1.129). Catalysed by UDP-N-acetylglucosamine acyltransferase: Gal_01972.
2) UDP-3-O-(3-hydroxytetradecanoyl)-N-acetylglucosamine => UDP-3-O-(3-hydroxytetradecanoyl)-D-glucosamine. UDP-3-O-(3-hydroxytetradecanoyl)-N-acetylglucosamine + H2O <=> UDP-3-O-(3-hydroxytetradecanoyl)-D-glucosamine + Acetate (R04587, EC 3.5.1.108). Catalysed by UDP-3-O-[3-hydroxymyristoyl] N-acetylglucosamine deacetylase: Gal_02521.
3) UDP-3-O-(3-hydroxytetradecanoyl)-D-glucosamine => UDP-2,3-bis(3-hydroxytetradecanoyl)glucosamine. UDP-3-O-(3-hydroxytetradecanoyl)-D-glucosamine + (3R)-3-Hydroxytetradecanoyl-[acyl-carrier protein] <=> UDP-2,3-bis(3-hydroxytetradecanoyl)glucosamine + Acyl-carrier protein (R04550, EC 2.3.1.191). Catalysed by UDP-3-O-[3-hydroxymyristoyl] glucosamine N-acyltransferase: Gal_01803.
4) UDP-2,3-bis(3-hydroxytetradecanoyl)glucosamine => Lipid X. UDP-2,3-bis(3-hydroxytetradecanoyl)glucosamine + H2O <=> UMP + Lipid X (R04549, EC 3.6.1.54). Catalysed by UDP-2,3-diacylglucosamine hydrolase: Gal_01971.
5) UDP-2,3-bis(3-hydroxytetradecanoyl)glucosamine + Lipid X => Lipid A disaccharide. UDP-2,3-bis(3-hydroxytetradecanoyl)glucosamine + Lipid X <=> UDP + Lipid A disaccharide (R04606, EC 2.4.1.182). Catalysed by lipid-A-disaccharide synthase: Gal_01970.
6) Lipid A disaccharide => 2,3,2'3'-Tetrakis(3-hydroxytetradecanoyl)-D-glucosaminyl-1,6-beta-D-glucosamine 1,4'-bisphosphate. ATP + Lipid A disaccharide <=> ADP + 2,3,2'3'-Tetrakis(3-hydroxytetradecanoyl)-D-glucosaminyl-1,6-beta-D-glucosamine 1,4'-bisphosphate (R04657, EC 2.7.1.130). Catalysed by tetraacyldisaccharide 4'-kinase: Gal_03410.
7) 2,3,2'3'-Tetrakis(3-hydroxytetradecanoyl)-D-glucosaminyl-1,6-beta-D-glucosamine 1,4'-bisphosphate => 3-Deoxy-D-manno-octulosonyl-lipid IV(A). 2,3,2'3'-Tetrakis(3-hydroxytetradecanoyl)-D-glucosaminyl-1,6-beta-D-glucosamine 1,4'-bisphosphate + CMP-3-deoxy-D-manno-octulosonate <=> 3-Deoxy-D-manno-octulosonyl-lipid IV(A) + CMP (R04658, EC 2.4.99.12). Catalysed by 3-deoxy-D-manno-octulosonic-acid transferase: Gal_02473, Gal_03409.
8) 3-Deoxy-D-manno-octulosonyl-lipid IV(A) => KDO2-lipid IVA. 3-Deoxy-D-manno-octulosonyl-lipid IV(A) + CMP-3-deoxy-D-manno-octulosonate <=> KDO2-lipid IVA + CMP (R05074, EC 2.4.99.13). Catalysed by 3-deoxy-D-manno-octulosonic-acid transferase: Gal_02473, Gal_03409.
9) KDO2-lipid IVA => Lauroyl-KDO2-lipid IV(A). Dodecanoyl-[acyl-carrier protein] + KDO2-lipid IVA <=> Lauroyl-KDO2-lipid IV(A) + Acyl-carrier protein (R05146, EC 2.3.1.241). Catalysed by Kdo2-lipid IVA lauroyltransferase/acyltransferase: Gal_01512.
10) Lauroyl-KDO2-lipid IV(A) => KDO2-lipid A. Reaction R05075. No gene is listed for this step.

[Further reactions]
Lipid IVB => Deacyl-lipid IVB. Lipid IVB + H2O <=> Deacyl-lipid IVB + (R)-3-Hydroxymyristic acid (R12198, EC 3.1.1.-). Catalysed by lipid A 3-O-deacylase: Gal_03006.
2,3,2'3'-Tetrakis(3-hydroxytetradecanoyl)-D-glucosaminyl-1,6-beta-D-glucosamine 1,4'-bisphosphate => Deacyl-lipid IVA. 2,3,2'3'-Tetrakis(3-hydroxytetradecanoyl)-D-glucosaminyl-1,6-beta-D-glucosamine 1,4'-bisphosphate + H2O <=> Deacyl-lipid IVA + (R)-3-Hydroxymyristic acid (R12199, EC 3.1.1.-). Catalysed by lipid A 3-O-deacylase: Gal_03006.
D-Arabinose 5-phosphate => 3-Deoxy-D-manno-octulosonate 8-phosphate. 3-Deoxy-D-manno-octulosonate 8-phosphate + Orthophosphate <=> Phosphoenolpyruvate + D-Arabinose 5-phosphate + H2O (R03254, EC 2.5.1.55). Catalysed by 2-dehydro-3-deoxyphosphooctonate aldolase (KDO 8-P synthase): Gal_00959.
3-Deoxy-D-manno-octulosonate => CMP-3-deoxy-D-manno-octulosonate. CTP + 3-Deoxy-D-manno-octulosonate <=> Diphosphate + CMP-3-deoxy-D-manno-octulosonate (R03351, EC 2.7.7.38). Catalysed by 3-deoxy-manno-octulosonate cytidylyltransferase (CMP-KDO synthetase): Gal_03516.
Octadecanoyl-[acyl-carrier protein] + H. pylori KDO2-lipid IVA <=> Stearoyl-KDO2-lipid IVA + Acyl-carrier protein (R12193, EC 2.3.1.-). Catalysed by Kdo2-lipid IVA lauroyltransferase/acyltransferase: Gal_01512.
D-Arabinose 5-phosphate <=> D-Ribulose 5-phosphate (R01530, EC 5.3.1.13). Catalysed by arabinose-5-phosphate isomerase: Gal_03670.
3-Deoxy-D-manno-octulosonyl-lipid IV(A) + CMP-3-deoxy-D-manno-octulosonate <=> Di[3-deoxy-D-manno-octulosonyl]-lipid IV(A) + CMP (R06285, EC 2.4.99.13). Catalysed by 3-deoxy-D-manno-octulosonic-acid transferase: Gal_02473, Gal_03409.

The pathway described above: Lipopolysaccharide biosynthesis - Phaeobacter gallaeciensis DSM 26640
KEGG pathway pgd00540
Class: Metabolism > Glycan biosynthesis and metabolism
